Starch and sucrose metabolism - Myotis yumanensis (Yuma myotis)
KEGG pathway myum00500
Organism: Myotis yumanensis (Yuma myotis) (Eukaryotes > Animals > Mammals > Chiroptera)
Genes are placed on KEGG's reference pathway by orthology. The organism may not use every step.
Class: Metabolism > Carbohydrate metabolism

[Glycogen biosynthesis, glucose-1P => glycogen/starch (module M00854, complete in this genome)]
1) D-Glucose 1-phosphate => UDP-glucose. UTP + D-Glucose 1-phosphate <=> Diphosphate + UDP-glucose (R00289, EC 2.7.7.9). Catalysed by UTP--glucose-1-phosphate uridylyltransferase: UGP2 (139019944).
2) UDP-glucose => Amylose. UDP-glucose + Amylose <=> UDP + Amylose (R00292, EC 2.4.1.11). Catalysed by glycogen synthase: GYS1 (138999407), GYS2 (139007283); glycogenin: GYG2 (139000569), GYG1 (139003730).
3) From the substrate of step 1: D-Glucose 1-phosphate => ADP-glucose. Reaction R00948. No gene is listed for this step.
4) ADP-glucose => Amylose. Reaction R02421. No gene is listed for this step.
5) Amylose <=> Starch (R02110, EC 2.4.1.18). Catalysed by 1,4-alpha-glucan branching enzyme: GBE1 (139003767).

[Glycogen degradation, glycogen => glucose-6P (module M00855, complete in this genome)]
1) Starch => D-Glucose 1-phosphate. Starch + Orthophosphate <=> Amylose + D-Glucose 1-phosphate (R02111, EC 2.4.1.1). Catalysed by glycogen phosphorylase: PYGB (139013644), PYGL (139013669), PYGM (139018714); glycogen debranching enzyme: AGL (138996074).
2) D-Glucose 1-phosphate <=> D-Glucose 6-phosphate (R08639, EC 5.4.2.2). Catalysed by phosphoglucomutase: PGM1 (139003428).

[Further reactions]
* D-Glucose => D-Glucose 6-phosphate. ATP + D-Glucose <=> ADP + D-Glucose 6-phosphate (R00299, EC 2.7.1.1, 2.7.1.2). Catalysed by hexokinase: HK3 (139010530), HK2 (139020036), HKDC1 (139021977), HK1 (139021978); glucokinase: GCK (139016614).
* D-Glucose 6-phosphate => D-Glucose. D-Glucose 6-phosphate + H2O <=> D-Glucose + Orthophosphate (R00303, EC 3.1.3.9). Catalysed by glucose-6-phosphatase: G6PC3 (138993629), G6PC1 (138993965), G6PC2 (139015658).
* alpha,alpha-Trehalose => D-Glucose. alpha,alpha-Trehalose + H2O <=> 2 D-Glucose (R00010, EC 3.2.1.28). Catalysed by alpha,alpha-trehalase: TREH (139018329).
* D-Glucose 6-phosphate <=> D-Fructose 6-phosphate (R00771, EC 5.3.1.9). Catalysed by glucose-6-phosphate isomerase: GPI (138997442).
* D-Glucose 1-phosphate => alpha-D-Glucose 1,6-bisphosphate. 3-Phospho-D-glyceroyl phosphate + D-Glucose 1-phosphate <=> 3-Phospho-D-glycerate + alpha-D-Glucose 1,6-bisphosphate (R01660, EC 2.7.1.106). Catalysed by glucose-1,6-bisphosphate synthase: PGM2L1 (139017337).
* Cellobiose => D-Glucose. Cellobiose + H2O <=> 2 D-Glucose (R00306, EC 3.2.1.21). Catalysed by beta-glucosidase: 139007473.
* Cellodextrin => Cellobiose + D-Glucose. Cellodextrin + (n-2) H2O <=> (n-2) D-Glucose + Cellobiose (R02887, EC 3.2.1.21). Catalysed by beta-glucosidase: 139007473.
* Starch => D-Glucose. Starch + H2O <=> D-Glucose + Starch (R01790, EC 3.2.1.3). Catalysed by maltase-glucoamylase: 139015973, MGAM (139016268).
* Starch <=> Dextrin + Maltose (R02112, EC 3.2.1.1). Catalysed by alpha-amylase: 138996383.
* Maltose => D-Glucose. Maltose + H2O <=> 2 D-Glucose (R00028, EC 3.2.1.20). Catalysed by alpha-glucosidase: 139005587; maltase-glucoamylase: 139015973, MGAM; lysosomal alpha-glucosidase: GAA (138994094); neutral alpha-glucosidase C: GANC (139016454).
* Dextrin => D-Glucose. Dextrin + H2O <=> D-Glucose + Dextrin (R01791, EC 3.2.1.10, 3.2.1.3). Catalysed by sucrase-isomaltase: SI (139004129); maltase-glucoamylase: 139015973, MGAM.
* Maltodextrin => Maltose. Maltodextrin + H2O <=> Maltose (R11262, EC 3.2.1.1). Catalysed by alpha-amylase: 138996383.
* UDP-glucose => D-Glucose 1-phosphate. UDP-glucose + H2O <=> UMP + D-Glucose 1-phosphate (R00287, EC 3.6.1.9). Catalysed by ectonucleotide pyrophosphatase/phosphodiesterase family member 1/3: ENPP3 (139012169), ENPP1 (139012170).
* Sucrose => D-Glucose + D-Fructose. Sucrose + H2O <=> D-Fructose + D-Glucose (R00801, EC 3.2.1.10, 3.2.1.20, 3.2.1.48). Catalysed by alpha-glucosidase: 139005587; sucrase-isomaltase: SI; maltase-glucoamylase: 139015973, MGAM; lysosomal alpha-glucosidase: GAA; neutral alpha-glucosidase C: GANC.
* D-Fructose => D-Fructose 6-phosphate. ATP + D-Fructose <=> ADP + D-Fructose 6-phosphate (R00760, EC 2.7.1.1). Catalysed by hexokinase: HK3, HK2, HKDC1, HK1.
* Isomaltose => D-Glucose. Isomaltose + H2O <=> alpha-D-Glucose + D-Glucose (R01718, EC 3.2.1.10). Catalysed by sucrase-isomaltase: SI.
* beta-D-Glucoside => D-Glucose. beta-D-Glucoside + H2O <=> D-Glucose + ROH (R03527, EC 3.2.1.21). Catalysed by beta-glucosidase: 139007473.

[Other genes on the map]
* PGM2 (138996831): phosphoglucomutase / phosphopentomutase [K15779; EC 5.4.2.2, 5.4.2.7]

[Modules complete in this genome]
* Glycogen degradation, glycogen => glucose-6P (M00855)
* Glycogen biosynthesis, glucose-1P => glycogen/starch (M00854)
